DNA replication in Caryophanon tenue

Class: Genetic information processing. Proteins placed by automatic annotation (unreviewed entries).

Member: ribonucleoside-diphosphate reductase (EC 1.17.4.1). Genes: A6M13_09225 (A0A1C0YJZ7), A6M13_09220 (A0A1C0YK71)
  a 2'-deoxyribonucleoside 5'-diphosphate + [thioredoxin]-disulfide + H2O = a ribonucleoside 5'-diphosphate + [thioredoxin]-dithiol [RHEA:23252]
